# RNA biosynthesis > RNA polymerase III-dependent transcription > TFIIIc transcription factor complex > component TFC7/Tau55

Organism: Eragrostis curvula
Source: MapMan bin assignment (PLAZA 5.0)

Genes assigned to this bin (2):
- EJB05_18780
- EJB05_38610

Identifier: 15.4.4.5
Parent bin: RNA biosynthesis > RNA polymerase III-dependent transcription > TFIIIc transcription factor complex
